Vitamin B2 metabolism in Neisseria cinerea ATCC 14685
Subsystem of AGORA2 Neisseria cinerea ATCC 14685, a genome-scale metabolic model of Neisseria cinerea ATCC 14685, version 2.01. It holds 13 reactions and 13 genes.
Reactions are grouped by the subsystem they have in other AGORA2 strains.

1. 3,4-Dihydroxy-2-butanone-4-phosphate synthase (DB4PS), EC 4.1.99.12
   D-ribulose 5-phosphate(2-) => 3,4-dihydroxy-2-butanone 4-phosphate + Formate + H+  (cytoplasm)
   Genes: 546262.4.1415_6.peg

2. riboflavin synthase (RBFSa), EC 2.5.1.9
   4-(1-D-Ribitylamino)-5-aminouracil + 3,4-dihydroxy-2-butanone 4-phosphate => 6,7-Dimethyl-8-(1-D-ribityl)lumazine + 2 H2O + phosphate  (cytoplasm)
   Genes: 546262.4.525_8.peg

3. riboflavin synthase (RBFSb), EC 2.5.1.9
   2 6,7-Dimethyl-8-(1-D-ribityl)lumazine => 4-(1-D-Ribitylamino)-5-aminouracil + Riboflavin  (cytoplasm)
   Genes: 546262.4.1440_10.peg

4. Riboflavin Kinase (RBFK), EC 2.7.1.26
   ATP + Riboflavin => ADP + FMN + H+  (cytoplasm)
   Genes: 546262.4.948_17_19.peg

5. FMN Adenylyltransferase (FMNAT), EC 2.7.7.2
   ATP + FMN + H+ => FAD + Diphosphate  (cytoplasm)
   Genes: 546262.4.948_17_19.peg

6. GTP cyclohydrolase II (GTPCII), EC 3.5.4.25
   GTP + 3 H2O => 2,5-Diamino-6-hydroxy-4-(5-phosphoribosylamino)-pyrimidine + Formate + 2 H+ + Diphosphate  (cytoplasm)
   Genes: 546262.4."1415_6.peg or 546262.4.1416".peg

7. diaminohydroxyphosphoribosylaminopyrimidine deaminase (DHPPDA), EC 3.5.4.26
   2,5-Diamino-6-hydroxy-4-(5-phosphoribosylamino)-pyrimidine + H2O + H+ => 5-Amino-6-(5-phosphoribosylamino)uracil + Ammonium  (cytoplasm)
   Genes: g.2181.peg.1380 and g.2181.peg.1380

8. 5-amino-6-(5-phosphoribosylamino)uracil reductase (APRAUR), EC 1.1.1.193
   5-Amino-6-(5-phosphoribosylamino)uracil + H+ + NADPH => 5-Amino-6-(5-phosphoribitylamino)uracil + NADP+  (cytoplasm)
   Genes: 546262.4.917_2_5.peg

9. pyrimidine phosphatase (PMDPHT), EC 3.1.3.-
   5-Amino-6-(5-phosphoribitylamino)uracil + H2O => 4-(1-D-Ribitylamino)-5-aminouracil + phosphate  (cytoplasm)

10. GTP cyclohydrolase II (25drapp) (GTPCII2), EC 3.5.4.25
   GTP + 3 H2O => 2,5-Diamino-6-(ribosylamino)-4-(3H)-pyrimidinone 5-phosphate + Formate + 2 H+ + Diphosphate  (cytoplasm)
   Genes: 546262.4.peg.1415 or 546262.4.peg.1416

11. diaminohydroxyphosphoribosylaminopryrimidine deaminase (25drapp) (DHPPDA2), EC 3.5.4.26
   2,5-Diamino-6-(ribosylamino)-4-(3H)-pyrimidinone 5-phosphate + H2O + H+ => 5-Amino-6-(5-phosphoribosylamino)uracil + Ammonium  (cytoplasm)
   Genes: 546262.4.917_2_5.peg

12. GTP diphosphokinase (GTPDPK), EC 2.7.6.5
   ATP + GTP => AMP + Guanosine 3-diphosphate 5-triphosphate + H+  (cytoplasm)
   Genes: g.2181.peg.72 or g.2181.peg.356

13. 5-Nucleotidase (dTMP) (NTD5_a), EC 3.1.3.35, 3.1.3.5, 3.1.3.89
   H2O + NMN => phosphate + N-Ribosylnicotinamide  (cytoplasm)
   Genes: g.2181.peg.866